One subsystem of Chaetoceros_gracilis (zimmermann-kogadeeva-group/Practical_Metabolic_modelling), a genome-scale metabolic model of Chaetoceros neogracilis: 3 reactions and 4 genes.
The model file names no subsystems; reactions are grouped by the subsystem or pathway that their identifiers have in BiGG, VMH, KEGG or MetaCyc, so a group may be only a fragment of its pathway.

- Dodecanoyl-CoA (n-C12:0CoA) + FAD, oxidized => Trans-Dodec-2-enoyl-CoA + FADH2, reduced in the cytosol. Acyl-CoA dehydrogenase (12:0), encoded by g7013_t1.
- Decanoyl-CoA (n-C10:0CoA) + FAD, oxidized => Trans-Dec-2-enoyl-CoA + FADH2, reduced in the cytosol. Acyl-CoA dehydrogenase (10:0), encoded by g7013_t1.
- ATP + CoA + (4Z,7Z,10Z,13Z,16Z,19Z)-docosahexaenoate => AMP + (4Z,7Z,10Z,13Z,16Z,19Z)-docosahexaenoyl-CoA + Diphosphate in the cytosol. Fatty-acid--CoA ligase, encoded by g13024_t1 or g8415_t1 or g9402_t1.

Subsystem: Fatty acid oxidation